# Phytohormone action > abscisic acid > perception and signalling > perception modulator (SOAR)

Organism: Zea mays
Source: MapMan bin assignment (PLAZA 5.0)

Genes assigned to this bin (1):
- Zm00001eb226800

Identifier: 11.1.2.7
Parent bin: Phytohormone action > abscisic acid > perception and signalling
